AGORA2 Eggerthella lenta RC46F: Vitamin B12 metabolism
Organism: Eggerthella lenta RC46F
10 reactions and 6 genes.

1. Cobinamide adenyltransferase (CBIAT), EC 2.5.1.17
   ATP + Cobinamide + H+ <=> Adenosyl cobinamide + triphosphate(5-)  (cytosol)
   Genes: Eggerthella_lenta_RC46F.CDS.1035_CDS or Eggerthella_lenta_RC46F.CDS.1035
   MetaNetX MNXR81868

2. Adenosyl cobinamide kinase (ADOCBIK), EC 2.7.1.156
   Adenosyl cobinamide + ATP => Adenosyl cobinamide phosphate + ADP + H+  (cytosol)
   MetaNetX MNXR81559

3. Adenosyl cobinamide phosphate guanyltransferase (ACBIPGT), EC 2.7.1.156
   Adenosyl cobinamide phosphate + GTP + H+ => Adenosine-GDP-cobinamide + Diphosphate  (cytosol)
   MetaNetX MNXR356

4. Adenosylcobalamin 5-phosphate synthase (ADOCBLS), EC 3.1.3.73
   Adenosine-GDP-cobinamide + N1-(alpha-D-ribosyl)-5,6-dimethylbenzimidazole => Adenosylcobalamin + GMP + H+  (cytosol)
   MetaNetX MNXR81563

5. Oxygen Independent coproporphyrinogen-III oxidase (CPPPGO2), EC 1.3.99.22
   2 S-Adenosyl-L-methionine + Coproporphyrinogen III => 2 CO2 + 2 5-Deoxyadenosine + 2 L-methionine + Protoporphyrinogen IX  (cytosol)
   MetaNetX MNXR1273

6. cob(I)yrinic acid a,c-diamide adenosyltransferase (CYRDAAT), EC 2.5.1.17
   ATP + Cob(I)yrinate a,c diamide + H+ => Adenosyl cobyrinate diamide + triphosphate(5-)  (cytosol)
   Genes: Eggerthella_lenta_RC46F.CDS.1035_CDS or Eggerthella_lenta_RC46F.CDS.1035
   MetaNetX MNXR82082

7. Cob(II)yrinate a,c-diamide synthase (glutamine-hydrolysing) (CYRDAS), EC 6.3.1.-
   2 ATP + Cobyrinate + 2 L-glutamine + H2O => 2 ADP + Cob(II)yrinate a,c diamide + 2 L-glutamate + H+ + Diphosphate  (cytosol)
   Genes: Eggerthella_lenta_RC46F.CDS.1743_CDS or Eggerthella_lenta_RC46F.CDS.1743
   MetaNetX MNXR82083

8. alpha-ribazole 5-phosphate phosphatase (RZ5PP), EC 3.1.3.-
   N1-(5-Phospho-alpha-D-ribosyl)-5,6-dimethylbenzimidazole + H2O => phosphate + N1-(alpha-D-ribosyl)-5,6-dimethylbenzimidazole  (cytosol)
   MetaNetX MNXR4671

9. S adenosyl L methionine uroporphyrinogen III C methyltransferase (UPP3MT3)
   S-Adenosyl-L-methionine + Uroporphyrinogen III <=> S-Adenosyl-L-homocysteine + H+ + Precorrin 1  (cytosol)
   Genes: Eggerthella_lenta_RC46F.CDS.1685_CDS or Eggerthella_lenta_RC46F.CDS.1685
   MetaNetX MNXR5475

10. S adenosyl L methionine precorrin 1 C methyltransferase (P1CM)
   S-Adenosyl-L-methionine + Precorrin 1 <=> S-Adenosyl-L-homocysteine + dihydrosirohydrochlorin  (cytosol)
   Genes: Eggerthella_lenta_RC46F.CDS.1685_CDS or Eggerthella_lenta_RC46F.CDS.1685
   MetaNetX MNXR6043